# Photosynthesis > photophosphorylation > photosystem II > PS-II complex > component PsbX

Organism: Brachypodium distachyon
Source: MapMan bin assignment (PLAZA 5.0)

Genes assigned to this bin (1):
- LOC100834468 (uncharacterized LOC100834468)

Identifier: 1.1.1.2.12
Parent bin: Photosynthesis > photophosphorylation > photosystem II > PS-II complex
